Organism: Carpinus fangiana
Source: MapMan bin assignment (PLAZA 5.0)

Component (1):
Cfa010069

Component (1):
Cfa001606

Component HOS15 (2):
Cfa018035, Cfa004076

MapMan bin: Chromatin organisation > post-translational histone modification > histone deacetylation > HD1 histone deacetylase family > class-I histone deacetylase activities > HDA9-PWR deacetylation complex
Identifier: 12.3.2.1.1.1
Parent bin: Chromatin organisation > post-translational histone modification > histone deacetylation > HD1 histone deacetylase family > class-I histone deacetylase activities
Child terms with annotated genes: Chromatin organisation > post-translational histone modification > histone deacetylation > HD1 histone deacetylase family > class-I histone deacetylase activities > HDA9-PWR deacetylation complex > deacetylase component HDA9 (1); Chromatin organisation > post-translational histone modification > histone deacetylation > HD1 histone deacetylase family > class-I histone deacetylase activities > HDA9-PWR deacetylation complex > component PWR (1); Chromatin organisation > post-translational histone modification > histone deacetylation > HD1 histone deacetylase family > class-I histone deacetylase activities > HDA9-PWR deacetylation complex > component HOS15 (2)
